IMP biosynthesis via salvage pathway in Cohnella herbarum

Class: Purine metabolism. Proteins placed by automatic annotation (unreviewed entries).

Sub-pathway: IMP from hypoxanthine
Step 1 of 1: hypoxanthine phosphoribosyltransferase (EC 2.4.2.8). Genes: hpt (HH215_23635, A0A7Z2VMR9)
  IMP + diphosphate = hypoxanthine + 5-phospho-alpha-D-ribose 1-diphosphate [RHEA:17973]
  GMP + diphosphate = guanine + 5-phospho-alpha-D-ribose 1-diphosphate [RHEA:25424]
